EMBL GEMs Porphyromonas circumdentaria ATCC 51356: Methionine Metabolism
Organism: Porphyromonas circumdentaria ATCC 51356
12 reactions and 5 genes.
The model file names no subsystems; reactions are grouped by the subsystem or pathway that their identifiers have in BiGG, VMH, KEGG or MetaCyc, so a group may be only a fragment of its pathway.

1. Homoserine O-succinyltransferase, EC 2.3.1.46
   L-Homoserine + Succinyl-CoA => CoA + O-Succinyl-L-homoserine  (cytosol)

2. Adenosylhomocysteinase, EC 3.3.1.1
   S-Adenosyl-L-homocysteine + H2O <=> Adenosine + L-Homocysteine  (cytosol)

3. S-adenosylhomocysteine nucleosidase, EC 3.2.2.9
   S-Adenosyl-L-homocysteine + H2O => Adenine + S-Ribosyl-L-homocysteine  (cytosol)
   Genes: WP_078736903.1

4. S-ribosylhomocysteine cleavage enzyme, EC 4.4.1.21
   S-Ribosyl-L-homocysteine => 4,5-dihydroxy-2,3-pentanedione + L-Homocysteine  (cytosol)
   Genes: WP_078736904.1

5. 4,5-dihydroxy-2,3-pentanedione cyclization (spontaneous)
   4,5-dihydroxy-2,3-pentanedione => H2O + 4-hydroxy-5-methyl-3(2H)-furanone  (cytosol)
   Genes: none (spontaneous)

6. Cytosine 5 methyltransferase, EC 2.1.1.37
   S-Adenosyl-L-methionine + Cytosine <=> S-Adenosyl-L-homocysteine + H+ + 5-Methylcytosine  (cytosol)

7. Methionine adenosyltransferase, EC 2.5.1.6
   ATP + H2O + L-Methionine => S-Adenosyl-L-methionine + Phosphate + Diphosphate  (cytosol)
   Genes: WP_078736348.1

8. Methionine g lyase, EC 4.4.1.11
   H2O + L-Methionine => 2-Oxobutanoate + Ammonium + Methanethiol  (cytosol)
   Genes: WP_078737465.1

9. Methionine oxidation (spontaneous)
   Hydrogen peroxide + L-Methionine => H2O + L-Methionine Sulfoxide  (cytosol)
   Genes: none (spontaneous)

10. L-methionine-S-oxide reductase, EC 1.8.4.14
   L-Methionine Sulfoxide + Reduced thioredoxin => H2O + L-Methionine + Oxidized thioredoxin  (cytosol)
   Genes: WP_078736126.1

11. Methionine oxidation 2 (spontaneous)
   Hydrogen peroxide + L-Methionine => H2O + L-methionine-R-sulfoxide  (cytosol)
   Genes: none (spontaneous)

12. L-methionine-R-sulfoxide reductase, EC 1.8.4.14
   L-methionine-R-sulfoxide + Reduced thioredoxin => H2O + L-Methionine + Oxidized thioredoxin  (cytosol)
   Genes: WP_078736126.1

Genes: WP_078736903.1, WP_078736348.1, WP_078737465.1, WP_078736126.1, WP_078736904.1